Lipoprotein biosynthesis (diacylglyceryl transfer) in Aeromonas molluscorum 848

Class: Protein modification. Proteins placed by automatic annotation (unreviewed entries).

Member: phosphatidylglycerol--prolipoprotein diacylglyceryl transferase (EC 2.5.1.145). Genes: lgt (G113_02159, R1FAK1)
  L-cysteinyl-[prolipoprotein] + a 1,2-diacyl-sn-glycero-3-phospho-(1'-sn-glycerol) = an S-1,2-diacyl-sn-glyceryl-L-cysteinyl-[prolipoprotein] + sn-glycerol 1-phosphate + H(+) [RHEA:56712]
